D-ribose degradation in Anaerobiospirillum thomasii

Class: Carbohydrate metabolism. Proteins placed by automatic annotation (unreviewed entries).

Sub-pathway: D-ribose 5-phosphate from beta-D-ribopyranose
Step 1 of 2: D-ribose pyranase (EC 5.4.99.62). Genes: rbsD (NCTC13093_00356, A0A2X0V540)
  beta-D-ribopyranose = beta-D-ribofuranose [RHEA:25432]
Step 2 of 2: ribokinase (EC 2.7.1.15). Genes: rbsK_1 (NCTC13093_00528, A0A2X0V8P3)
  D-ribose + ATP = D-ribose 5-phosphate + ADP + H(+) [RHEA:13697]
